Murein Biosynthesis in Tateyamaria omphalii DOK1 4
Subsystem of EMBL GEMs Tateyamaria omphalii DOK1 4, a genome-scale metabolic model of Tateyamaria omphalii DOK1 4. It holds 11 reactions and 11 genes.
The model file names no subsystems; reactions are grouped by the subsystem or pathway that their identifiers have in BiGG, VMH, KEGG or MetaCyc, so a group may be only a fragment of its pathway.

reaction | equation | compartment | EC | gene rule | PMID
Murein D,D-carboxypeptidase (murein5p3p) (periplasm) | H2O + Two linked disacharide pentapeptide and tripeptide murein units (uncrosslinked, middle of chain) -> D-Alanine + Two linked disacharide tetrapeptide and tripeptide murein units (uncrosslinked, middle of chain) | periplasm | 3.4.16.4 | WP_076626525.1 or WP_076630000.1 or WP_083957877.1 | -
Murein polymerizing transglycosylase | 2 Undecaprenyl-diphospho-N-acetylmuramoyl-(N-acetylglucosamine)-L-ala-D-glu-meso-2,6-diaminopimeloyl-D-ala-D-ala [cytosol] -> 2 H+ [cytosol] + 2 Undecaprenyl diphosphate [cytosol] + Two linked disacharide pentapeptide murein units (uncrosslinked, middle of chain) [periplasm] | several | - | WP_076627115.1 or WP_076629258.1 or WP_076629649.1 or WP_083957756.1 or (WP_076629649.1 and WP_076629933.1) or (WP_076629933.1 and WP_083957756.1) | -
Murein crosslinking transpeptidase 1A:(A2pm->D-ala) (periplasm) | Two linked disacharide pentapeptide murein units (uncrosslinked, middle of chain) -> D-Alanine + Two disacharide linked murein units, pentapeptide crosslinked tetrapeptide (A2pm->D-ala) (middle of chain) | periplasm | - | WP_076627707.1 or WP_076629649.1 or WP_076629961.1 | -
Murein D,D-carboxypeptidase (murein5px4p) (periplasm) | H2O + Two disacharide linked murein units, pentapeptide crosslinked tetrapeptide (A2pm->D-ala) (middle of chain) -> D-Alanine + Two disacharide linked murein units, tetrapeptide corsslinked tetrapeptide (A2pm->D-ala) (middle of chain) | periplasm | 3.4.16.4 | WP_076626525.1 or WP_076630000.1 or WP_083957877.1 | -
Murein crosslinking transpeptidase 1B:(A2pm->A2pm) (periplasm) | Two linked disacharide pentapeptide murein units (uncrosslinked, middle of chain) -> D-Alanyl-D-alanine + Two disacharide linked murein units, pentapeptide corsslinked tripeptide (A2pm->A2pm) (middle of chain) | periplasm | - | WP_076629649.1 or WP_076629961.1 | -
Murein L,D-carboxypeptidase (murein5px3p) (periplasm) | H2O + Two disacharide linked murein units, pentapeptide corsslinked tripeptide (A2pm->A2pm) (middle of chain) -> D-Alanyl-D-alanine + Two disacharide linked murein units, tripeptide crosslinked tripeptide (A2pm->A2pm) (middle of chain) | periplasm | 3.4.17.13 | - | -
Murein D,D-carboxypeptidase (murein5p5p) (periplasm) | H2O + Two linked disacharide pentapeptide murein units (uncrosslinked, middle of chain) -> D-Alanine + Two linked disacharide pentapeptide and tetrapeptide murein units (uncrosslinked, middle of chain) | periplasm | 3.4.16.4 | WP_076626525.1 or WP_076630000.1 or WP_083957877.1 | -
Murein D,D-carboxypeptidase (murein5p4p) (periplasm) | H2O + Two linked disacharide pentapeptide and tetrapeptide murein units (uncrosslinked, middle of chain) -> D-Alanine + Two linked disacharide tetrapeptide murein units (uncrosslinked, middle of chain) | periplasm | 3.4.16.4 | WP_076626525.1 or WP_076630000.1 or WP_083957877.1 | -
Murein polymerizing transglycosylase 2 (three linked units) | Undecaprenyl-diphospho-N-acetylmuramoyl-(N-acetylglucosamine)-L-ala-D-glu-meso-2,6-diaminopimeloyl-D-ala-D-ala [cytosol] + Two linked disacharide pentapeptide murein units (uncrosslinked, middle of chain) [periplasm] -> H+ [cytosol] + Undecaprenyl diphosphate [cytosol] + Three linked disacharide pentapeptide murein units (uncrosslinked, middle of chain) [periplasm] | several | - | WP_076629649.1 or WP_076629669.1 or WP_083957756.1 or (WP_076629649.1 and WP_076629933.1) or (WP_076629933.1 and WP_083957756.1) | -
Murein crosslinking transpeptidase 1A:(A2pm->D-ala) (periplasm) | Three linked disacharide pentapeptide murein units (uncrosslinked, middle of chain) -> 2 D-Alanine + Three disacharide linked murein units (pentapeptide crosslinked tetrapeptide (A2pm->D-ala) tetrapeptide corsslinked tetrapeptide (A2pm->D-ala)) (middle of chain) | periplasm | - | WP_076627707.1 or WP_076629649.1 or WP_076629961.1 | -
Murein D,D-carboxypeptidase (murein5px4px4p) (periplasm) | H2O + Three disacharide linked murein units (pentapeptide crosslinked tetrapeptide (A2pm->D-ala) tetrapeptide corsslinked tetrapeptide (A2pm->D-ala)) (middle of chain) -> D-Alanine + Three disacharide linked murein units (tetrapeptide crosslinked tetrapeptide (A2pm->D-ala) & tetrapeptide corsslinked tetrapeptide (A2pm->D-ala)) (middle of chain) | periplasm | 3.4.16.4 | WP_076626525.1 or WP_076630000.1 or WP_083957877.1 | -